# Ascorbate and aldarate metabolism - Aerophototrophica crusticola
KEGG pathway acru00053
Organism: Aerophototrophica crusticola (Prokaryotes > Bacteria > Alphaproteobacteria > Aerophototrophica)
Derived from the reference map by orthology, which does not show that the pathway is active here.
Only part of this genome's gene assignments is listed here.
Class: Metabolism > Carbohydrate metabolism

[Reactions]
- UDP-glucose => UDP-glucuronate. UDP-glucose + H2O + 2 NAD+ <=> UDP-glucuronate + 2 NADH + 2 H+ (R00286, EC 1.1.1.22). Catalysed by UDPglucose 6-dehydrogenase: HHL28_11735.
